brassinosteroid biosynthesis II

Organism: Rosa chinensis
Source: RchinensisCyc enzyme list, placed on PMN pathways by enzyme name (computationally predicted pathway/genome database)

Reactions in order:
1. campesterol => campest-4-en-3β-ol (EC 5.3.3.1; RXN-709)
   no enzyme is linked to this step in the database
2. campest-4-en-3β-ol + NAD+ => campest-4-en-3-one + NADH + H+ (EC 1.1.1.357; RXN-710)
   no enzyme is linked to this step in the database
3. H+ + campest-4-en-3-one + dioxygen + NADPH => (22α)-hydroxy-campest-4-en-3-one + H2O + NADP+ (EC 1.14.13; RXN-4231)
   enzyme: campest-4-en-3-one hydroxylase, encoded by RcHm_v2.0_Chr2g0173551, RcHm_v2.0_Chr7g0182441, RcHm_v2.0_Chr2g0101791, RcHm_v2.0_Chr2g0155501
4. H+ + campesterol + dioxygen + NADPH => (22α)-hydroxy-campesterol + H2O + NADP+ (EC 1.14.13; RXN-4225)
   enzyme: campesterol,NADPH:oxygen oxidoreductase, encoded by RcHm_v2.0_Chr2g0173551, RcHm_v2.0_Chr7g0182441, RcHm_v2.0_Chr2g0101791, RcHm_v2.0_Chr2g0155501
5. (22α)-hydroxy-campesterol + an oxidized electron carrier => (22α)-hydroxy-campest-4-en-3-one + a reduced two electron carrier (EC 1.1.99; RXN-4226)
   no enzyme is linked to this step in the database
6. H+ + (22α)-hydroxy-campest-4-en-3-one + NADPH => (22S,24R)-22-hydroxy-5α-ergostan-3-one + NADP+ (EC 1.3.1; RXN-4229)
   no enzyme is linked to this step in the database
   follows step 3
7. H+ + campest-4-en-3-one + NADPH => (5α)-campestan-3-one + NADP+ (EC 1.3.1; RXN-711)
   no enzyme is linked to this step in the database
   follows step 2
8. H+ + (5α)-campestan-3-one + dioxygen + NADPH => (22S,24R)-22-hydroxy-5α-ergostan-3-one + H2O + NADP+ (EC 1.14.13; RXN-4230)
   no enzyme is linked to this step in the database
9. (22S,24R)-22-hydroxy-5α-ergostan-3-one + a reduced two electron carrier => 6-deoxocathasterone + an oxidized electron carrier (EC 1.1; RXN-4228)
   no enzyme is linked to this step in the database
   follows step 6
10. (5α)-campestan-3-one + a reduced two electron carrier => campestanol + an oxidized electron carrier (EC 1.1; RXN-712)
   no enzyme is linked to this step in the database
   follows step 7
11. H+ + campestanol + dioxygen + NADPH => 6-deoxocathasterone + H2O + NADP+ (EC 1.14.13; RXN-773)
   enzyme: campestanol hydroxylase, encoded by RcHm_v2.0_Chr2g0173551, RcHm_v2.0_Chr7g0182441, RcHm_v2.0_Chr2g0101791, RcHm_v2.0_Chr2g0155501
12. 6-deoxocathasterone + dioxygen + a reduced two electron carrier => 6-deoxoteasterone + H2O + an oxidized electron carrier (EC 1.14.99; RXN-774)
   enzyme: 6-deoxocathasterone hydroxylase, encoded by RcHm_v2.0_Chr1g0370071
   follows step 9
13. 6-deoxoteasterone + an oxidized electron carrier => 3-dehydro-6-deoxoteasterone + a reduced two electron carrier (EC 1.1; RXN-775)
   no enzyme is linked to this step in the database
14. (22S,24R)-22-hydroxy-5α-ergostan-3-one + dioxygen + NADPH + H+ => 3-dehydro-6-deoxoteasterone + NADP+ + H2O (EC 1.14.13.112; RXN-11101)
   enzyme: (22S)-22-hydroxy-5alpha-campestan-3-one C-23 hydroxylase, encoded by RcHm_v2.0_Chr3g0469681, RcHm_v2.0_Chr6g0301491, RcHm_v2.0_Chr2g0142901, RcHm_v2.0_Chr2g0100151, RcHm_v2.0_Chr6g0280371
   follows step 6
15. H+ + (22α)-hydroxy-campest-4-en-3-one + NADPH + dioxygen => (22R,23R)-22,23-dihydroxy-campest-4-en-3-one + NADP+ + H2O (EC 1.14.13; RXN-11530)
   enzyme: (22S)-22-hydroxy-campest-4-en-3-one C-23 hydroxylase, encoded by RcHm_v2.0_Chr3g0469681, RcHm_v2.0_Chr6g0301491, RcHm_v2.0_Chr2g0142901, RcHm_v2.0_Chr2g0100151, RcHm_v2.0_Chr6g0280371
   follows step 5
16. H+ + (22α)-hydroxy-campesterol + NADPH + dioxygen => (22R,23R)-22,23-dihydroxycampesterol + NADP+ + H2O (EC 1.14.13; RXN-11529)
   enzyme: (22S)-22-hydroxy-campesterol C-23 hydroxylase, encoded by RcHm_v2.0_Chr3g0469681, RcHm_v2.0_Chr6g0301491, RcHm_v2.0_Chr2g0142901, RcHm_v2.0_Chr2g0100151, RcHm_v2.0_Chr6g0280371
   follows step 4
17. (22R,23R)-22,23-dihydroxycampesterol + an oxidized electron carrier => (22R,23R)-22,23-dihydroxy-campest-4-en-3-one + a reduced two electron carrier (EC 1.1.99; RXN-11533)
   no enzyme is linked to this step in the database
18. (22R,23R)-22,23-dihydroxy-campest-4-en-3-one + a reduced two electron carrier => 3-dehydro-6-deoxoteasterone + an oxidized electron carrier (EC 1.1; RXN-11534)
   no enzyme is linked to this step in the database
   follows step 15
19. 3-dehydro-6-deoxoteasterone + a reduced two electron carrier => 6-deoxotyphasterol + an oxidized electron carrier (EC 1.1; RXN-776)
   no enzyme is linked to this step in the database
   follows step 14, 13
20. a reduced two electron carrier + (22S,24R)-22-hydroxy-5α-ergostan-3-one => 3-epi-6-deoxocathasterone + an oxidized electron carrier (EC 1.1.99; RXN-11532)
   no enzyme is linked to this step in the database
   follows step 6
21. H+ + 3-epi-6-deoxocathasterone + NADPH + dioxygen => 6-deoxotyphasterol + NADP+ + H2O (EC 1.14.13; RXN-11531)
   enzyme: 3-epi-6-deoxocathasterone C-23 hydroxylase, encoded by RcHm_v2.0_Chr3g0469681, RcHm_v2.0_Chr6g0301491, RcHm_v2.0_Chr2g0142901, RcHm_v2.0_Chr2g0100151, RcHm_v2.0_Chr6g0280371

Genes (10): RcHm_v2.0_Chr2g0173551, RcHm_v2.0_Chr7g0182441, RcHm_v2.0_Chr2g0101791, RcHm_v2.0_Chr2g0155501, RcHm_v2.0_Chr1g0370071, RcHm_v2.0_Chr3g0469681, RcHm_v2.0_Chr6g0301491, RcHm_v2.0_Chr2g0142901, RcHm_v2.0_Chr2g0100151, RcHm_v2.0_Chr6g0280371

Identifier: PWY-2582
Synonyms: brassinosteroid biosynthesis - C-22 oxidation branch
Pathway class: Brassinosteroid Biosynthesis
Part of: superpathway of C28 brassinosteroid biosynthesis
Linked pathways: 6-deoxotyphasterol -> brassinosteroid biosynthesis I
Evidence in the reference record: experimental
References: PMID 10377996, 12376657, 17138693

Summary (from the reference record of this pathway):
Brassinosteroids are steroidal hormones that regulate the growth and development of plants. Brassinosteroids are C27, C28 and C29 steroids depending on their C-24 alkyl substituents. More than 50 free, naturally occurring brassinosteroids have been identified in plants, of which brassinolide (BL) is the most biologically active C28, and together with its C28 congeners, is distributed widely in the plant kingdom [PMID 15012241]. The biosynthesis pathway of brassinolide was initially elucidated using cultured Catharanthus roseus cells. Extensive metabolic studies suggested parallel-branched brassinolide pathways, namely the early and late C-6 oxidation pathways [PMID 14502988]. It has been proposed that the late C-6 oxidation pathway plays a predominant role in the light, whereas the early C-6 oxidation pathway is dominant in the dark (see brassinosteroid biosynthesis I) [PMID 10982435]. Recent studies suggest that there is a crosstalk between these parallel pathways, implying that they are not totally autonomous. The operation of an early C-22 oxidation branch of the brassinosteroid biosynthetic pathway has also been demonstrated [PMID 12376657]. The existence of this alternative biosynthesis branch has been postulated from the study of the Arabidopsis thaliana sax1 and det2 mutants. This novel bypass pathway is composed of C22-hydroxylated compounds. The sax1 phenotype could be rescued by application of synthetic 22α-hydroxy-campest-4-en-3-one and 22α-hydroxy-5α-campestan-3-one. These compounds have since been detected in planta [PMID 12376657, 11489171]. This C22α-hydroxy pathway seems to be active in the dark as, under those conditions, its compounds can also phenotypically restore dwf4 and det2 [PMID 10377996]. The Arabidopsis DWF4 which encodes a CYP90B1 monooxygenase was subsequently cloned. In vitro kinetic analysis showed that the Km value for campesterol was 9 times lower than that for campestanol, and that the catalytic efficiency (Kcat/Km) for campesterol was 325 times higher than that for campestanol [PMID 16460510]. In Arabidopsis seedlings, the concentration of campesterol was found to be 58 times higher than that of campestanol. Taken together it suggests that campesterol is the major substrate of CYP90B1 and that the C-22 hydroxylation branch is the main route of brassinosteroid biosynthesis in plants (at least in Arabidopsis) [PMID 16460510]. Additional shortcuts by C-23 hydroxylation have also been detected recently [PMID 17138693].
